eugenol and isoeugenol biosynthesis

Organism: Zea mays Tzi8
Source: MaizeGDB_E2P2_Tzi8 E2P2 pathway table (computationally predicted pathway/genome database)

Identifier: PWY-5859
Pathway class: Cinnamate Biosynthesis
Linked pathways: coniferyl alcohol -> phenylpropanoid biosynthesis
Evidence in the reference record: computational

Summary (from the reference record of this pathway):
Eugenol and isoeugenol are scent volatiles of the phenylpropene type that plants emit as attractants and in defense. The phenylpropenes have a phenyl ring with a propenyl side chain derived from coumaryl, coniferyl and sinapyl alcohol which precursors of the lignin biosynthetic pathway [PMID 17912370]. Eugenol has been in the forefront of the spice trade since ancient times, the food-preserving and analgesic properties of eugenol-rich clove has led discoveries of new nations and trade routes. The characteristic scent of basil plant is due to the volatile eugenol, produced by the enzyme eugenol synthase [PMID 17912370]. The antimicrobial properties of neutrophils are shown to be inhibited by eugenol [PMID 18215676]. Different plants emit them in combinations of varying amounts which imparts the distinctive aromas of flowers, in Clarkia the flowers emit an equal mixture of eugenol and isogenol giving them strong scents [PMID 18208524] and in Petunia the flowers emit more isoeugenol and small amounts of eugenol having odor similar to freshly cut herbs. The emission of these scent volatiles are diurnal in Petunia, the maximum being at midnight [PMID 17241449].

Reactions in order:
1. coniferyl alcohol + acetyl-CoA => coniferyl acetate + coenzyme A (EC 2.3.1.224; RXN-9244)
   no enzyme is linked to this step in the database
2. coniferyl acetate + NADPH => isoeugenol + acetate + NADP+ (EC 1.1.1.319; RXN-9246)
   no enzyme is linked to this step in the database
3. coniferyl acetate + NADPH => eugenol + acetate + NADP+ (EC 1.1.1.318; RXN-9245)
   enzyme: eugenol synthase, encoded by Zm00042ab061390, Zm00042ab354760
   follows step 1

Genes (2): Zm00042ab061390, Zm00042ab354760
